One subsystem of Gemmobacter-aquarius (paromita98/RECONSTRUCTION-OF-GENOME-SCALE-METABOLIC-MODEL), a genome-scale metabolic model of Paragemmobacter aquarius: 13 reactions and 1 gene.

1. 4-Carboxymethylenebut-2-en-4-olide lactonohydrolase, EC 3.1.1.45
   H2O + 4-Carboxymethylenebut-2-en-4-olide => H+ + Maleylacetate  (cytosol)

2. 3-oxoadipate:NAD+ oxidoreductase, EC 1.3.1.32
   H+ + NADH + Maleylacetate => NAD + 3-Oxoadipate  (cytosol)
   Genes: NZ_CP028918_1_301839_302882

3. 3-oxoadipate:NADP+ oxidoreductase, EC 1.3.1.32
   H+ + NADPH + Maleylacetate => NADP + 3-Oxoadipate  (cytosol)
   Genes: NZ_CP028918_1_301839_302882

4. 5-fluoromuconolactone lactonohydrolase, EC 3.1.1.45
   H2O + 5-Fluoromuconolactone <=> 2 H+ + F- + Maleylacetate  (cytosol)

5. 4-fluoromuconolactone lactonohydrolase, EC 3.1.1.45
   H2O + 4-Fluoromuconolactone <=> 2 H+ + F- + Maleylacetate  (cytosol)

6. Protoanemonin lactonohydrolase, EC 3.1.1.45
   H2O + Protoanemonin => H+ + cis-Acetylacrylate  (cytosol)

7. rxn03801, EC 3.1.1.45
   H2O + cis-2-Chlorodienelactone => H+ + 2-Chloromaleylacetate  (cytosol)

8. 4-carboxymethylenebut-2-en-4-olide lactonohydrolase, EC 3.1.1.45
   H2O + 2,5-Dichloro-carboxymethylenebut-2-en-4-olide => H+ + 2,5-Dichloro-4-oxohex-2-enedioate  (cytosol)

9. 4-carboxymethylenebut-2-en-4-olide lactonohydrolase, EC 3.1.1.45
   H2O + trans-4-Carboxymethylenebut-2-en-4-olide => H+ + Maleylacetate  (cytosol)

10. 2,3,5-trichlorodienelactone lactonohydrolase, EC 3.1.1.45
   H2O + 2,3,5-Trichlorodienelactone => H+ + 2,3,5-Trichloromaleylacetate  (cytosol)

11. dienelactone hydrolase, EC 3.1.1.45
   H2O + 3-Chloro-2-methyldienelactone => H+ + 3-Chloro-2-methylmaleylacetate  (cytosol)

12. dienelactone hydrolase, EC 3.1.1.45
   H2O + 2-Chloro-5-methyl-cis-dienelactone => H+ + 2-Chloro-5-methylmaleylacetate  (cytosol)

13. maleylacetate reductase, EC 1.3.1.32
   H+ + NADH + 5-Methylmaleylacetate => NAD + 2-Methyl-3-oxoadipate  (cytosol)
   Genes: NZ_CP028918_1_301839_302882

Subsystem: 4-chlorocatechol degradation